Organism: Pontibacter lucknowensis. Proteins placed by automatic annotation (unreviewed entries).

Member: D-alanine--D-alanine ligase (EC 6.3.2.4). Genes: ddl (SAMN05421545_2831, A0A1N6Z932)
  2 D-alanine + ATP = D-alanyl-D-alanine + ADP + phosphate + H(+) [RHEA:11224]
Member: UDP-N-acetylmuramate dehydrogenase (EC 1.3.1.98). Genes: murB (SAMN05421545_1433, A0A1N6W9U4), murB (SAMN05421545_2308, A0A1N6Y6W6)
  UDP-N-acetyl-alpha-D-muramate + NADP(+) = UDP-N-acetyl-3-O-(1-carboxyvinyl)-alpha-D-glucosamine + NADPH + H(+) [RHEA:12248]
Member: glutamate racemase (EC 5.1.1.3). Genes: murI (SAMN05421545_2714, A0A1N6Z329)
  L-glutamate = D-glutamate [RHEA:12813]
Member: UDP-N-acetylmuramoyl-L-alanine--D-glutamate ligase (EC 6.3.2.9). Genes: murD (SAMN05421545_2771, A0A1N6Z5W9)
  UDP-N-acetyl-alpha-D-muramoyl-L-alanine + D-glutamate + ATP = UDP-N-acetyl-alpha-D-muramoyl-L-alanyl-D-glutamate + ADP + phosphate + H(+) [RHEA:16429]
Member: UDP-N-acetylglucosamine 1-carboxyvinyltransferase (EC 2.5.1.7). Genes: murA (SAMN05421545_1435, A0A1N6W9Z6)
  phosphoenolpyruvate + UDP-N-acetyl-alpha-D-glucosamine = UDP-N-acetyl-3-O-(1-carboxyvinyl)-alpha-D-glucosamine + phosphate [RHEA:18681]
Member: UDP-N-acetylmuramate--L-alanine ligase (EC 6.3.2.8). Genes: murC (SAMN05421545_2774, A0A1N6Z608)
  UDP-N-acetyl-alpha-D-muramate + L-alanine + ATP = UDP-N-acetyl-alpha-D-muramoyl-L-alanine + ADP + phosphate + H(+) [RHEA:23372]
Member: UDP-N-acetylmuramoyl-L-alanyl-D-glutamate--2,6-diaminopimelate ligase (EC 6.3.2.13). Genes: murE (SAMN05421545_2769, A0A1N6Z5W6)
  UDP-N-acetyl-alpha-D-muramoyl-L-alanyl-D-glutamate + meso-2,6-diaminopimelate + ATP = UDP-N-acetyl-alpha-D-muramoyl-L-alanyl-gamma-D-glutamyl-meso-2,6-diaminopimelate + ADP + phosphate + H(+) [RHEA:23676]
Member: peptidoglycan glycosyltransferase (EC 2.4.99.28). Genes: mtgA (SAMN05421545_1615, A0A1N6WLC1)
  [GlcNAc-(1->4)-Mur2Ac(oyl-L-Ala-gamma-D-Glu-L-Lys-D-Ala-D-Ala)](n)-di-trans,octa-cis-undecaprenyl diphosphate + beta-D-GlcNAc-(1->4)-Mur2Ac(oyl-L-Ala-gamma-D-Glu-L-Lys-D-Ala-D-Ala)-di-trans,octa-cis-undecaprenyl diphosphate = [GlcNAc-(1->4)-Mur2Ac(oyl-L-Ala-gamma-D-Glu-L-Lys-D-Ala-D-Ala)](n+1)-di-trans,octa-cis-undecaprenyl diphosphate + di-trans,octa-cis-undecaprenyl diphosphate + H(+) [RHEA:23708]
Member: UDP-N-acetylmuramoyl-tripeptide--D-alanyl-D-alanine ligase (EC 6.3.2.10). Genes: murF (SAMN05421545_0715, A0A1N6U6S8)
  D-alanyl-D-alanine + UDP-N-acetyl-alpha-D-muramoyl-L-alanyl-gamma-D-glutamyl-meso-2,6-diaminopimelate + ATP = UDP-N-acetyl-alpha-D-muramoyl-L-alanyl-gamma-D-glutamyl-meso-2,6-diaminopimeloyl-D-alanyl-D-alanine + ADP + phosphate + H(+) [RHEA:28374]
Member: phospho-N-acetylmuramoyl-pentapeptide-transferase (EC 2.7.8.13). Genes: mraY (SAMN05421545_2770, A0A1N6Z5Q1)
  UDP-N-acetyl-alpha-D-muramoyl-L-alanyl-gamma-D-glutamyl-meso-2,6-diaminopimeloyl-D-alanyl-D-alanine + di-trans,octa-cis-undecaprenyl phosphate = di-trans,octa-cis-undecaprenyl diphospho-N-acetyl-alpha-D-muramoyl-L-alanyl-D-glutamyl-meso-2,6-diaminopimeloyl-D-alanyl-D-alanine + UMP [RHEA:28386]
Member: undecaprenyldiphospho-muramoylpentapeptide beta-N-acetylglucosaminyltransferase (EC 2.4.1.227). Genes: murG (SAMN05421545_2773, A0A1N6Z644)
  di-trans,octa-cis-undecaprenyl diphospho-N-acetyl-alpha-D-muramoyl-L-alanyl-D-glutamyl-meso-2,6-diaminopimeloyl-D-alanyl-D-alanine + UDP-N-acetyl-alpha-D-glucosamine = di-trans,octa-cis-undecaprenyl diphospho-[N-acetyl-alpha-D-glucosaminyl-(1->4)]-N-acetyl-alpha-D-muramoyl-L-alanyl-D-glutamyl-meso-2,6-diaminopimeloyl-D-alanyl-D-alanine + UDP + H(+) [RHEA:31227]
Other members. Genes: SAMN05421545_1836 (A0A1N6WYZ8), SAMN05421545_2876 (A0A1N6ZB11)

Pathway: peptidoglycan biosynthesis (cell wall biogenesis) in Pontibacter lucknowensis.
